# Ptpn13
Organism: Mus musculus (translated from human by orthology)
Modification: dephosphorylation
Protein name: Tyrosine-protein phosphatase non-receptor type 13

Substrates and sites (the sources may list a subunit or partner of the modifying enzyme):
Abl1: Tyr226 [SIGNOR; PMID 28924170]; Tyr226 [SIGNOR; PMID 28924170]
Insr: Tyr989 [SIGNOR; PMID 15611135]; Tyr1001 [SIGNOR; PMID 15611135]; Tyr1175 [SIGNOR; PMID 15611135]; Tyr1179 [SIGNOR; PMID 15611135]; Tyr1180 [SIGNOR; PMID 15611135]
Nfkbia: Tyr42 [SIGNOR; PMID 11106428]; Tyr42 [DEPOD, SIGNOR; PMID 11106428, 9882613]
Trip6: Tyr55 [SIGNOR; PMID 17591779]; Tyr55 [DEPOD, SIGNOR; PMID 17591779]